MapMan bin: RNA biosynthesis > RNA polymerase II-dependent transcription > upstream transcription pausing > regulatory protein (BDR)
Species: Acer truncatum
Database: MapMan bin assignment (PLAZA 5.0)
Identifier: 15.3.7.1
Parent bin: RNA biosynthesis > RNA polymerase II-dependent transcription > upstream transcription pausing

Genes assigned to this bin (1):
- Atru.chr7.2327
